# Propanoate metabolism - Dyella sp. GSA-30
KEGG pathway dyg00640
Organism: Dyella sp. GSA-30 (Prokaryotes > Bacteria > other Gammaproteobacteria > Dyella)
The steps and any description are KEGG's general ones. This genome's genes are matched to them by orthology.
Class: Metabolism > Carbohydrate metabolism

[Reactions]
  Propenoyl-CoA <=> 3-Hydroxypropionyl-CoA. 3-Hydroxypropionyl-CoA <=> Propenoyl-CoA + H2O (R03045, EC 4.2.1.17). Catalysed by enoyl-CoA hydratase: DYGSA30_22640; 3-hydroxyacyl-CoA dehydrogenase / enoyl-CoA hydratase / 3-hydroxybutyryl-CoA epimerase: fadB_2 (DYGSA30_37710).
  3-Oxopropanoate => Acetyl-CoA. 3-Oxopropanoate + CoA + NAD+ <=> Acetyl-CoA + CO2 + NADH + H+ (R00705, EC 1.2.1.18, 1.2.1.27). Catalysed by malonate-semialdehyde dehydrogenase (acetylating) / methylmalonate-semialdehyde dehydrogenase: mmsA (DYGSA30_11520), mmsA-1 (DYGSA30_25950).
  3-Oxopropanoate => Acetyl-CoA. 3-Oxopropanoate + CoA + NADP+ <=> Acetyl-CoA + CO2 + NADPH + H+ (R00706, EC 1.2.1.18). Catalysed by malonate-semialdehyde dehydrogenase (acetylating) / methylmalonate-semialdehyde dehydrogenase: mmsA, mmsA-1.
  Oxaloacetate + Propanoyl-CoA <=> 2-Methylcitrate. 2-Methylcitrate + CoA <=> Propanoyl-CoA + Oxaloacetate + H2O (R00931, EC 2.3.3.5). Catalysed by 2-methylcitrate synthase: prpC (DYGSA30_22070).
  2-Methylcitrate => (Z)-But-2-ene-1,2,3-tricarboxylate. 2-Methylcitrate <=> (Z)-But-2-ene-1,2,3-tricarboxylate + H2O (R04424, EC 4.2.1.79). Catalysed by 2-methylcitrate dehydratase: prpD (DYGSA30_22140).
  (Z)-But-2-ene-1,2,3-tricarboxylate <=> (2S,3R)-3-Hydroxybutane-1,2,3-tricarboxylate. (2S,3R)-3-Hydroxybutane-1,2,3-tricarboxylate <=> (Z)-But-2-ene-1,2,3-tricarboxylate + H2O (R04425, EC 4.2.1.99). Catalysed by aconitate hydratase 2 / 2-methylisocitrate dehydratase: acnB (DYGSA30_27800); aconitate hydratase A / 2-methylisocitrate dehydratase: rpfA (DYGSA30_27790).
  (2S,3R)-3-Hydroxybutane-1,2,3-tricarboxylate <=> Succinate. (2S,3R)-3-Hydroxybutane-1,2,3-tricarboxylate <=> Pyruvate + Succinate (R00409, EC 4.1.3.30). Catalysed by isocitrate/methylisocitrate lyase: aceA (DYGSA30_03250); methylisocitrate lyase: prpB (DYGSA30_22060).
  Propanoyl-CoA <=> Propionyladenylate. Propionyladenylate + CoA <=> AMP + Propanoyl-CoA (R00926, EC 6.2.1.1, 6.2.1.17). Catalysed by acetyl-CoA synthetase: acsA (DYGSA30_07970); propionyl-CoA synthetase: prpE (DYGSA30_22020).
  Propionyladenylate <=> Propanoate. ATP + Propanoate <=> Diphosphate + Propionyladenylate (R01354, EC 6.2.1.1, 6.2.1.17). Catalysed by acetyl-CoA synthetase: acsA; propionyl-CoA synthetase: prpE.
  Thiamin diphosphate + 2-Oxobutanoate => 2-(alpha-Hydroxypropyl)thiamine diphosphate. 2-Oxobutanoate + Thiamin diphosphate <=> 2-(alpha-Hydroxypropyl)thiamine diphosphate + CO2 (R10996, EC 1.2.4.4). Catalysed by 2-oxoisovalerate dehydrogenase E1 component subunit alpha: pdhA (DYGSA30_16080); 2-oxoisovalerate dehydrogenase E1 component subunit beta: pdhB_2 (DYGSA30_16070); 2-oxoisovalerate dehydrogenase E1 component: DYGSA30_25660.
  2-(alpha-Hydroxypropyl)thiamine diphosphate + Enzyme N6-(lipoyl)lysine <=> Enzyme N6-(S-propyldihydrolipoyl)lysine + Thiamin diphosphate (R10997, EC 1.2.4.4). Catalysed by 2-oxoisovalerate dehydrogenase E1 component subunit alpha: pdhA; 2-oxoisovalerate dehydrogenase E1 component subunit beta: pdhB_2; 2-oxoisovalerate dehydrogenase E1 component: DYGSA30_25660.
  Enzyme N6-(S-propyldihydrolipoyl)lysine => Enzyme N6-(dihydrolipoyl)lysine + Propanoyl-CoA. Propanoyl-CoA + Enzyme N6-(dihydrolipoyl)lysine <=> CoA + Enzyme N6-(S-propyldihydrolipoyl)lysine (R10998, EC 2.3.1.168). Catalysed by 2-oxoisovalerate dehydrogenase E2 component (dihydrolipoyl transacylase): pdhB_1 (DYGSA30_16060).
  Enzyme N6-(dihydrolipoyl)lysine => Enzyme N6-(lipoyl)lysine. Enzyme N6-(dihydrolipoyl)lysine + NAD+ <=> Enzyme N6-(lipoyl)lysine + NADH + H+ (R07618, EC 1.8.1.4). Catalysed by dihydrolipoyl dehydrogenase: lpdA (DYGSA30_01740), ldp (DYGSA30_27480).
  Propenoyl-CoA => Propanoyl-CoA. Propanoyl-CoA + NADP+ <=> Propenoyl-CoA + NADPH + H+ (R00919, EC 1.3.1.-). Catalysed by acrylyl-CoA reductase (NADPH): DYGSA30_27460.
  beta-Alanine <=> 3-Oxopropanoate. beta-Alanine + 2-Oxoglutarate <=> 3-Oxopropanoate + L-Glutamate (R00908, EC 2.6.1.19). Catalysed by 4-aminobutyrate aminotransferase / (S)-3-amino-2-methylpropionate transaminase / 5-aminovalerate transaminase: DYGSA30_20010.
  Acetyl-CoA => Malonyl-CoA. ATP + Acetyl-CoA + HCO3- <=> ADP + Orthophosphate + Malonyl-CoA (R00742, EC 6.4.1.2). Catalysed by acetyl-CoA carboxylase, biotin carboxylase subunit: accC_1 (DYGSA30_13330); acetyl-CoA carboxylase carboxyl transferase subunit alpha: accA (DYGSA30_41530); acetyl-CoA carboxylase carboxyl transferase subunit beta: accD_2 (DYGSA30_23140); acetyl-CoA carboxylase biotin carboxyl carrier protein: accB (DYGSA30_13340).
  (S)-Methylmalonate semialdehyde => Propanoyl-CoA. (S)-Methylmalonate semialdehyde + CoA + NAD+ <=> Propanoyl-CoA + CO2 + NADH + H+ (R00935, EC 1.2.1.27). Catalysed by malonate-semialdehyde dehydrogenase (acetylating) / methylmalonate-semialdehyde dehydrogenase: mmsA, mmsA-1.
  Succinate <=> Succinyl-CoA. ATP + Succinate + CoA <=> ADP + Orthophosphate + Succinyl-CoA (R00405, EC 6.2.1.5). Catalysed by succinyl-CoA synthetase alpha subunit: sucD (DYGSA30_45890), DYGSA30_46260; succinyl-CoA synthetase beta subunit: sucC_1 (DYGSA30_45900), sucC_2 (DYGSA30_46270).

[Modules complete in this genome]
  Methylcitrate cycle (M00982)
